L-histidine degradation into L-glutamate in Phocicoccus schoeneichii

Class: Amino-acid degradation. Proteins placed by automatic annotation (unreviewed entries).

Sub-pathway: N-formimidoyl-L-glutamate from L-histidine
Step 1 of 3: histidine ammonia-lyase (EC 4.3.1.3). Genes: hutH (JEOSCH030_00666, A0A6V7R9U4)
  L-histidine = trans-urocanate + NH4(+) [RHEA:21232]
Step 2 of 3: urocanate hydratase (EC 4.2.1.49). Genes: hutU_1 (JEOSCH030_00667, A0A6V7RBF1)
  4-imidazolone-5-propanoate = trans-urocanate + H2O [RHEA:13101]
Step 3 of 3: imidazolonepropionase (EC 3.5.2.7). Genes: hutI_1 (JEOSCH030_00669, A0A6V7RC11)
  4-imidazolone-5-propanoate + H2O = N-formimidoyl-L-glutamate [RHEA:23660]
